# Proteus mirabilis K817

Carbohydrate-active enzymes of this genome, by CAZy family (locus or protein name [GenBank protein]).
Taxonomy ID: 584
Lineage: cellular organisms; Bacteria; Pseudomonadati; Pseudomonadota; Gammaproteobacteria; Enterobacterales; Morganellaceae; Proteus
Glycoside Hydrolases (GH) in 22 proteins; GlycosylTransferases (GT) in 36 proteins; Polysaccharide Lyases (PL) in 2 proteins; Carbohydrate Esterases (CE) in 3 proteins; Auxiliary Activitys (AA) in 1 proteins; Carbohydrate-Binding Modules (CBM) in 3 proteins

GH3 (1): F3Y08_05285 (NagZ) [QES77235.1]
GH4 (1): F3Y08_15115 [QES79083.1]
GH8 (1): F3Y08_15830 [QES79218.1]
GH23 (4): F3Y08_05895 [QES77350.1]; F3Y08_00830 (SltY) [QES76415.1]; F3Y08_10405 (MltF) [QES78185.1]; F3Y08_02395 (MltC) [QES76712.1]
GH23+CBM50+CBM50 (1): F3Y08_01910 (MltD) [QES76622.1]
GH24 (2): F3Y08_04640 [QES77116.1]; F3Y08_05490 [QES77272.1]
GH32 (1): F3Y08_11805 [QES78451.1]
GH33 (1): F3Y08_15045 [QES79069.1]
GH65 (1): F3Y08_02250 [QES76686.1]
GH73 (2): F3Y08_13650 [QES78800.1]; F3Y08_09170 (FlgJ) [QES77964.1]
GH102 (1): F3Y08_12350 (MltA) [QES78558.1]
GH103 (1): F3Y08_06585 [QES77476.1]
GH105 (1): F3Y08_11500 [QES78395.1]
GH154 (1): F3Y08_11565 [QES78408.1]
GHnc (3): F3Y08_00180 [QES76291.1]; F3Y08_12930 [QES78668.1]; F3Y08_05245 (MltG) [QES77227.1]
GT2 (8): F3Y08_11350 (BcsA) [QES78366.1]; F3Y08_16405 [QES79322.1]; F3Y08_05980 (ArnC) [QES77366.1]; F3Y08_15800 (BcsA) [QES79212.1]; F3Y08_16800 [QES79397.1]; F3Y08_13365 [QES78747.1]; F3Y08_16430 [QES79327.1]; F3Y08_16265 [QES79294.1]
GT4 (10): F3Y08_16280 [QES79297.1]; F3Y08_16390 [QES79319.1]; F3Y08_16400 [QES79321.1]; F3Y08_16230 [QES79288.1]; F3Y08_16660 [QES79369.1]; F3Y08_16275 [QES79296.1]; F3Y08_16240 [QES79290.1]; F3Y08_16655 (WaaB) [QES79368.1]; F3Y08_16245 [QES79291.1]; F3Y08_16385 [QES79318.1]
GT9 (3): F3Y08_16285 (RfaQ) [QES79298.1]; F3Y08_16305 (RfaF) [QES79302.1]; F3Y08_16300 (RfaC) [QES79301.1]
GT19 (1): F3Y08_12185 (LpxB) [QES78526.1]
GT26 (1): F3Y08_17315 (RffM) [QES79491.1]
GT28 (1): F3Y08_11205 (MurG) [QES78338.1]
GT30 (1): F3Y08_16270 [QES79295.1]
GT51 (4): F3Y08_15470 (MrcA) [QES79150.1]; F3Y08_01840 (MrcB) [QES76608.1]; F3Y08_10275 (PbpC) [QES78160.1]; F3Y08_00670 (MtgA) [QES76384.1]
GT56 (1): F3Y08_17305 [QES79489.1]
GT83 (2): F3Y08_05995 (ArnT) [QES77369.1]; F3Y08_02190 (ArnT) [QES76675.1]
GT119 (2): F3Y08_02920 (MrdB) [QES76808.1]; F3Y08_11210 (FtsW) [QES78339.1]
GT120 (1): F3Y08_17310 (WzyE) [QES79490.1]
GT121 (1): F3Y08_16250 (RfaL) [QES79292.1]
PL8 (2): F3Y08_11480 [QES78391.1]; F3Y08_11485 [QES78392.1]
CE9 (2): F3Y08_11515 (NagA) [QES78398.1]; F3Y08_03095 (NagA) [QES76835.1]
CE11 (1): F3Y08_11175 (LpxC) [QES79774.1]
AA10 (1): F3Y08_13625 [QES78795.1]
CBM50 (2): F3Y08_12010 (NlpD) [QES78491.1]; F3Y08_06495 (MepM) [QES77459.1]